Pathway: O-Antigen nucleotide sugar biosynthesis - Xanthomonas fragariae
KEGG pathway xfr00541
Organism: Xanthomonas fragariae (Prokaryotes > Bacteria > other Gammaproteobacteria > Xanthomonas)
The steps and any description are KEGG's general ones. This genome's genes are matched to them by orthology.
Class: Metabolism > Glycan biosynthesis and metabolism

The O-antigen is a repetitive glycan polymer with a repeat unit of two to six sugar residues, and comprises the outermost and immunogenic domain of the lipopolysaccharide (map00540). Most of the sugar residues are derived from nucleotide sugars and the genes for their biosynthesis seem to be well conserved among Gram-negative bacterial species. They include UDP-sugars synthesized from Glc-1P via UDP-Glc or from GlcNAc-1P via UDP-GlcNAc, GDP-sugars synthesized from Fru-6P via GDP-Man, and dTDP-sugars and CDP-sugars synthesized from Glc-1P via dTDP-Glc and CDP-Glc, respectively. CMP-sugars are also synthesized from UDP-GlcNAc. The O-antigen nucleotide sugar biosynthesis genes often form gene clusters with glycosyltransferase genes and other processing genes such as for translocation and polymerization.

CMP-KDO biosynthesis, ribulose-5P => CMP-KDO (module M00063, complete in this genome)
1) D-Ribulose 5-phosphate <=> D-Arabinose 5-phosphate. D-Arabinose 5-phosphate <=> D-Ribulose 5-phosphate (R01530, EC 5.3.1.13). Catalysed by arabinose-5-phosphate isomerase: BER92_13645.
2) D-Arabinose 5-phosphate => 3-Deoxy-D-manno-octulosonate 8-phosphate. 3-Deoxy-D-manno-octulosonate 8-phosphate + Orthophosphate <=> Phosphoenolpyruvate + D-Arabinose 5-phosphate + H2O (R03254, EC 2.5.1.55). Catalysed by 2-dehydro-3-deoxyphosphooctonate aldolase (KDO 8-P synthase): BER92_08740.
3) 3-Deoxy-D-manno-octulosonate 8-phosphate => 3-Deoxy-D-manno-octulosonate. 3-Deoxy-D-manno-octulosonate 8-phosphate + H2O <=> 3-Deoxy-D-manno-octulosonate + Orthophosphate (R03350, EC 3.1.3.45). Catalysed by 3-deoxy-D-manno-octulosonate 8-phosphate phosphatase (KDO 8-P phosphatase): BER92_13650.
4) 3-Deoxy-D-manno-octulosonate => CMP-3-deoxy-D-manno-octulosonate. CTP + 3-Deoxy-D-manno-octulosonate <=> Diphosphate + CMP-3-deoxy-D-manno-octulosonate (R03351, EC 2.7.7.38). Catalysed by 3-deoxy-manno-octulosonate cytidylyltransferase (CMP-KDO synthetase): BER92_11495.

dTDP-L-Rha biosynthesis, Glc-1P => dTDP-L-Rha (module M00793, complete in this genome)
1) D-Glucose 1-phosphate => dTDP-glucose. dTTP + D-Glucose 1-phosphate <=> Diphosphate + dTDP-glucose (R02328, EC 2.7.7.24). Catalysed by glucose-1-phosphate thymidylyltransferase: BER92_15605.
2) dTDP-glucose => dTDP-4-oxo-6-deoxy-D-glucose. dTDP-glucose <=> dTDP-4-oxo-6-deoxy-D-glucose + H2O (R06513, EC 4.2.1.46). Catalysed by dTDP-glucose 4,6-dehydratase: BER92_15610.
3) dTDP-4-oxo-6-deoxy-D-glucose <=> dTDP-4-dehydro-beta-L-rhamnose (R06514, EC 5.1.3.13). Catalysed by dTDP-4-dehydrorhamnose 3,5-epimerase: BER92_15600.
4) dTDP-4-dehydro-beta-L-rhamnose => dTDP-L-rhamnose. dTDP-L-rhamnose + NADP+ <=> dTDP-4-dehydro-beta-L-rhamnose + NADPH + H+ (R02777, EC 1.1.1.133). Catalysed by dTDP-4-dehydrorhamnose reductase: BER92_15595.

GDP-6-deoxy-Tal biosynthesis, GDP-Man => GDP-6-deoxy-Tal (module M01019, complete in this genome)
1) GDP-mannose => GDP-4-dehydro-6-deoxy-D-mannose. GDP-mannose <=> GDP-4-dehydro-6-deoxy-D-mannose + H2O (R00888, EC 4.2.1.47). Catalysed by GDPmannose 4,6-dehydratase: BER92_15655.
2) GDP-4-dehydro-6-deoxy-D-mannose => GDP-6-deoxy-D-talose. GDP-6-deoxy-D-talose + NAD+ <=> GDP-4-dehydro-6-deoxy-D-mannose + NADH + H+ (R03396, EC 1.1.1.135). Catalysed by GDP-6-deoxy-D-talose 4-dehydrogenase: BER92_15650. Alternatively: GDP-6-deoxy-D-talose + NADP+ <=> GDP-4-dehydro-6-deoxy-D-mannose + NADPH + H+ (R03398, EC 1.1.1.135). Catalysed by GDP-6-deoxy-D-talose 4-dehydrogenase: BER92_15650.

UDP-GalNAcA biosynthesis, UDP-GlcNAc => UDP-GalNAcA (module M01036, partly present)
1) UDP-N-acetyl-alpha-D-glucosamine => UDP-N-acetyl-2-amino-2-deoxy-D-glucuronate. UDP-N-acetyl-alpha-D-glucosamine + 2 NAD+ + H2O <=> UDP-N-acetyl-2-amino-2-deoxy-D-glucuronate + 2 NADH + 2 H+ (R00421, EC 1.1.1.136). Catalysed by UDP-N-acetyl-D-glucosamine/UDP-N-acetyl-D-galactosamine dehydrogenase: BER92_09760.
2) UDP-N-acetyl-2-amino-2-deoxy-D-glucuronate <=> UDP-N-acetyl-D-galactosaminuronic acid. Reaction R08706. No gene is listed for this step.
3) From the substrate of step 1: UDP-N-acetyl-alpha-D-glucosamine => UDP-N-acetyl-D-galactosamine. Reaction R00418. No gene is listed for this step.
4) UDP-N-acetyl-D-galactosamine => UDP-N-acetyl-D-galactosaminuronic acid. UDP-N-acetyl-D-galactosamine + 2 NAD+ + H2O <=> UDP-N-acetyl-D-galactosaminuronic acid + 2 NADH + 2 H+ (R06894, EC 1.1.1.-). Catalysed by UDP-N-acetyl-D-glucosamine/UDP-N-acetyl-D-galactosamine dehydrogenase: BER92_09760.

Further reactions
UDP-glucose => UDP-glucuronate. UDP-glucose + H2O + 2 NAD+ <=> UDP-glucuronate + 2 NADH + 2 H+ (R00286, EC 1.1.1.22). Catalysed by UDPglucose 6-dehydrogenase: BER92_08140.
D-Mannose 1-phosphate <=> GDP-mannose. GTP + D-Mannose 1-phosphate <=> Diphosphate + GDP-mannose (R00885, EC 2.7.7.13). Catalysed by mannose-1-phosphate guanylyltransferase / mannose-6-phosphate isomerase: BER92_15590.
D-Glucose 1-phosphate <=> UDP-glucose. UTP + D-Glucose 1-phosphate <=> Diphosphate + UDP-glucose (R00289, EC 2.7.7.9). Catalysed by UTP--glucose-1-phosphate uridylyltransferase: BER92_09040.
N-Acetyl-alpha-D-glucosamine 1-phosphate => UDP-N-acetyl-alpha-D-glucosamine. UTP + N-Acetyl-alpha-D-glucosamine 1-phosphate <=> Diphosphate + UDP-N-acetyl-alpha-D-glucosamine (R00416, EC 2.7.7.23). Catalysed by bifunctional UDP-N-acetylglucosamine pyrophosphorylase / glucosamine-1-phosphate N-acetyltransferase: BER92_15875.

Compounds on the reference map, across all species
UDP-glucose; UDP-N-acetyl-alpha-D-glucosamine; UDP-alpha-D-galactose; D-Fructose 6-phosphate; GDP-mannose; D-Glucose 1-phosphate; CMP-N-acetylneuraminate; UDP-glucuronate; UDP-N-acetyl-D-galactosamine; N-Acetylneuraminate; D-Mannose 6-phosphate; GDP-L-fucose; CDP-glucose; UDP-D-galacturonate; D-Mannose 1-phosphate; N-Acetyl-D-mannosamine; dTDP-4-dehydro-beta-L-rhamnose; dTDP-glucose; UDP-N-acetyl-D-mannosamine; CDP-4-dehydro-6-deoxy-D-glucose; GDP-4-dehydro-6-deoxy-D-mannose; CDP-abequose; UDP-L-iduronate; GDP-6-deoxy-D-talose; GDP-6-deoxy-D-mannose; dTDP-6-deoxy-beta-L-talose; dTDP-L-rhamnose; CDP-3,6-dideoxy-D-glucose; CDP-3,6-dideoxy-D-mannose; UDP-alpha-D-galactofuranose; dTDP-4-amino-4,6-dideoxy-D-glucose; CDP-4-dehydro-3,6-dideoxy-D-glucose; dTDP-4-amino-4,6-dideoxy-D-galactose; N-Acetyl-alpha-D-glucosamine 1-phosphate; UDP-N-acetyl-2-amino-2-deoxy-D-glucuronate; UDP-2-acetamido-4-dehydro-2,6-dideoxyglucose; UDP-2-acetamido-4-amino-2,4,6-trideoxy-alpha-D-glucose; dTDP-4-acetamido-4,6-dideoxy-D-glucose; UDP-N-acetyl-D-mannosaminouronate; dTDP-D-fucose; dTDP-4-oxo-6-deoxy-D-glucose; dTDP-3-oxo-6-deoxy-D-glucose; dTDP-3-amino-3,6-dideoxy-D-glucose; UDP-N-acetyl-D-galactosaminuronic acid; CDP-4-dehydro-3,6-dideoxy-D-glucose epimer; CDP-ascarylose; UDP-2,3-diacetamido-2,3-dideoxy-alpha-D-glucuronate; UDP-2,3-diacetamido-2,3-dideoxy-alpha-D-mannuronate; UDP-2-acetamido-2,6-dideoxy-beta-L-arabino-hexos-4-ulose; dTDP-3-amino-3,6-dideoxy-alpha-D-galactopyranose; dTDP-3-dehydro-6-deoxy-alpha-D-galactopyranose; UDP-4-amino-4,6-dideoxy-N-acetyl-beta-L-altrosamine; UDP-2,4-bis(acetamido)-2,4,6-trideoxy-beta-L-altropyranose; 2,4-Bis(acetamido)-2,4,6-trideoxy-beta-L-altropyranose; Pseudaminic acid; CMP-pseudaminic acid; dTDP-3-acetamido-3,6-dideoxy-alpha-D-galactopyranose; UDP-2-acetamido-3-amino-2,3-dideoxy-alpha-D-glucuronate; UDP-2-acetamido-2-deoxy-alpha-D-ribo-hex-3-uluronate; dTDP-4-acetamido-4,6-dideoxy-alpha-D-galactose; GDP-4-dehydro-3,6-dideoxy-alpha-D-mannose; GDP-beta-L-colitose; GDP-4-amino-4,6-dideoxy-alpha-D-mannose; GDP-4-acetamido-4,6-dideoxy-alpha-D-mannose; dTDP-alpha-D-fucofuranose; UDP-2-acetamido-2,6-dideoxy-beta-L-talose; UDP-2-acetamido-2,6-dideoxy-beta-L-lyxo-4-hexulose; UDP-N-acetyl-beta-L-fucosamine; UDP-2-acetamido-2-deoxy-alpha-D-galacturonamide; UDP-2,3-dideoxy-2-acetamido-3-acetamidino-alpha-D-mannuronic acid; UDP-2-acetamido-4-(D-alanylamino)-2,4,6-trideoxy-alpha-D-glucopyranose; UDP-2-acetamido-4-(D-alanylamino)-2,4,6-trideoxy-alpha-D-mannopyranose; 2-Acetamido-4-(D-alanylamino)-2,4,6-trideoxy-D-mannopyranose; 5-N-Acetyl-7-N-(D-alanyl)-legionaminic acid; CMP-5-N-acetyl-7-N-(D-alanyl)-legionaminic acid; UDP-2,4-diacetamido-2,4,6-trideoxy-beta-L-idose; UDP-2,4-diacetamido-2,4,6-trideoxy-beta-L-gulose; 2,4-Diacetamido-2,4,6-trideoxy-beta-L-gulose; 5,7-Diacetamido-3,5,7,9-tetradeoxy-L-glycero-D-galacto-non-2-ulosonic acid; CMP-5,7-diacetamido-3,5,7,9-tetradeoxy-L-glycero-D-galacto-non-2-ulosonic acid; dTDP-3-acetamido-3,6-dideoxy-alpha-D-glucose; UDP-2-acetamido-2,6-dideoxy-beta-L-mannose; UDP-2-acetamido-2,6-dideoxy-beta-L-glucose; UDP-2-acetamido-2,6-dideoxy-alpha-D-galactose; UDP-2-acetamido-2,6-dideoxy-alpha-D-glucose; UDP-2,6-dideoxy-2-acetamidino-beta-L-galactose; UDP-4-amino-4,6-dideoxy-N-acetyl-beta-L-idosamine; GDP-N-formyl-alpha-D-perosamine; UDP-2-acetamido-4-amino-2,4,6-trideoxy-D-galactose; UDP-2-acetamido-2-deoxy-L-altruronic acid

Modules complete in this genome
CMP-KDO biosynthesis, ribulose-5P => CMP-KDO (M00063)
dTDP-L-Rha biosynthesis, Glc-1P => dTDP-L-Rha (M00793)
GDP-6-deoxy-Tal biosynthesis, GDP-Man => GDP-6-deoxy-Tal (M01019)

Related pathways
Amino sugar and nucleotide sugar metabolism
